Lipid IV(A) biosynthesis in Sphingobacterium haloxyli

Class: Glycolipid biosynthesis. Proteins placed by automatic annotation (unreviewed entries).

Sub-pathway: lipid IV(A) from (3R)-3-hydroxytetradecanoyl-[acyl-carrier-protein] and UDP-N-acetyl-alpha-D-glucosamine
Step 2 of 6: UDP-3-O-acyl-N-acetylglucosamine deacetylase (EC 3.5.1.108); 3-hydroxyacyl-[acyl-carrier-protein] dehydratase (EC 4.2.1.59). Genes: lpxC (C5745_15705, A0A2S9J0Z0)
  a UDP-3-O-[(3R)-3-hydroxyacyl]-N-acetyl-alpha-D-glucosamine + H2O = a UDP-3-O-[(3R)-3-hydroxyacyl]-alpha-D-glucosamine + acetate [RHEA:67816]
  a (3R)-hydroxyacyl-[ACP] = a (2E)-enoyl-[ACP] + H2O [RHEA:13097]
Step 6 of 6: tetraacyldisaccharide 4'-kinase (EC 2.7.1.130). Genes: lpxK (C5745_02135, A0A2S9J7J1)
  a lipid A disaccharide + ATP = a lipid IVA + ADP + H(+) [RHEA:67840]
